Organism: Chenopodium quinoa
Source: MapMan bin assignment (MapMan store resource 546)

Genes assigned to this bin (2):
- aur62037903-ra
- aur62040157-ra

MapMan bin: Plant reproduction > flowering > floral meristem identity control > regulatory protein (LMI1)
Identifier: 28.1.4.7
Parent bin: Plant reproduction > flowering > floral meristem identity control
